Pathway: Ascorbate and aldarate metabolism - Mycobacterium lacus
KEGG pathway mlj00053
Organism: Mycobacterium lacus (Prokaryotes > Bacteria > Actinomycetota > Mycobacterium)
Derived from the reference map by orthology, which does not show that the pathway is active here.
Only part of this genome's gene assignments is listed here.
Class: Metabolism > Carbohydrate metabolism

[Reactions]
- UDP-glucose => UDP-glucuronate. UDP-glucose + H2O + 2 NAD+ <=> UDP-glucuronate + 2 NADH + 2 H+ (R00286, EC 1.1.1.22). Catalysed by UDPglucose 6-dehydrogenase: udgA (MLAC_38590).
- D-Glucuronolactone <=> D-Glucarate. D-Glucuronolactone + NAD+ + 2 H2O <=> D-Glucarate + NADH + H+ (R02957, EC 1.2.1.3). Catalysed by aldehyde dehydrogenase (NAD+): aldA (MLAC_00960), MLAC_07290, MLAC_08190, MLAC_39690, MLAC_40730.
- 2,5-Dioxopentanoate <=> 2-Oxoglutarate. 2,5-Dioxopentanoate + NADP+ + H2O <=> 2-Oxoglutarate + NADPH + H+ (R00264, EC 1.2.1.3). Catalysed by aldehyde dehydrogenase (NAD+): aldA, MLAC_07290, MLAC_08190, MLAC_39690, MLAC_40730.
